EMBL GEMs Streptomyces griseofuscus NRRL B 5429, a genome-scale metabolic model of Streptomyces griseofuscus NRRL B 5429: subsystems with one or two reactions
The model file names no subsystems; reactions are grouped by the subsystem or pathway that their identifiers have in BiGG, VMH, KEGG or MetaCyc, so a group may be only a fragment of its pathway.

Glycolysis
- ATP + 2 H+ + 2-Dehydro-D-gluconate -> ADP + 6-Phospho-2-dehydro-D-gluconate in the cytosol. Dehydrogluconokinase (EC 2.7.1.13), encoded by WP_051850627.1.
- NADPH + 6-Phospho-2-dehydro-D-gluconate <-> 6-Phospho-D-gluconate + 2 H+ + NADP+ in the cytosol. Phosphogluconate 2 dehydrogenase (EC 1.1.1.43), encoded by HEP81_RS25285 [WP_037651700_1].

Benzoate degradation
- CoA + 3-Oxoadipyl-CoA -> Acetyl-CoA + Succinyl-CoA in the cytosol. 3-oxoadipyl-CoA thiolase (EC 2.3.1.174), encoded by HEP81_RS26900 [WP_037656209_1] or HEP81_RS05465 [WP_037657357_1].

Urea cycle and metabolism of amino groups
- 4-Aminobutanal + H2O + NADP+ -> 4-Aminobutanoate + 2 H+ + NADPH in the cytosol. 4-Aminobutyraldehyde:NAD+ oxidoreductase (EC 1.2.1.3), encoded by adh [WP_037659142_1].

Aminosugars metabolism
- N-Acetyl-D-glucosamine 6-phosphate <-> N-Acetyl-D-glucosamine 1-phosphate in the cytosol. Phosphoacetylglucosamine mutase (EC 5.4.2.3), encoded by glmM [WP_037657590_1].

Nucleotides
- DAMP + DATP <-> 2 DADP in the cytosol. Adenylate kinase (d form), encoded by HEP81_RS16060 [WP_037657576_1].
- ATP + H+ + Sulfate -> Adenosine 5'-phosphosulfate + Diphosphate in the cytosol. Sulfate adenylyltransferase (EC 2.7.7.4), encoded by HEP81_RS09370 [WP_037655490_1] and cysD [WP_037655492_1].

Purine synthesis
- Adenosine + GTP -> AMP + GDP + H+ in the cytosol. Adenosine kinase, encoded by HEP81_RS27915 [WP_037652955_1].
- Adenosine + DGTP -> AMP + DGDP + H+ in the cytosol. Adenosine kinase, encoded by HEP81_RS27915 [WP_037652955_1].

Transport of unknown mechanism
- Acetamide [extracellular space] <-> Acetamide [cytosol]. Acetamide transport, extracellular, no gene assigned.

Coenzymes and prosthetic groups
- 5-amino-1-(5-phospho-D-ribosyl)imidazole + H2O -> 4-Amino-5-hydroxymethyl-2-methylpyrimidine + Glycolaldehyde + 0.5 O2 + Phosphate in the cytosol. 4 amino 5 hydroxymethyl 2 methylpyrimidine synthetase, encoded by thiC [WP_037650498_1].
- Dethiobiotin + 2 Sulfur -> Biotin + H+ + Hydrogen sulfide in the cytosol. Biotin synthase (EC 2.8.1.6), encoded by bioB [WP_037658813_1].

IMP Biosynthesis
- 5-amino-1-(5-phospho-D-ribosyl)imidazole + CO2 <-> 5-amino-1-(5-phospho-D-ribosyl)imidazole-4-carboxylate + H+ in the cytosol. Phosphoribosylaminoimidazole carboxylase (EC 4.1.1.21), encoded by (HEP81_RS23770 [WP_037660840_1] and HEP81_RS23620 [WP_037660899_1]) or (HEP81_RS23620 [WP_037660899_1] and purE [WP_078967599_1]).

Amino Acid Metabolism
- L-Alanine + H2O + NAD+ -> H+ + NADH + Ammonium + Pyruvate in the cytosol. L-alanine dehydrogenase (EC 1.4.1.1), encoded by ald [WP_037658232_1].
- N2-Acetyl-L-ornithine + L-Glutamate <-> N-Acetyl-L-glutamate + Ornithine in the cytosol. Ornithine transacetylase (EC 2.3.1.35), encoded by argJ [WP_037651172_1] or WP_037656071.1.

Purine metabolism
- Allantoin [extracellular space] + H+ [extracellular space] <-> Allantoin [cytosol] + H+ [cytosol]. Allantoin transport in via proton symport, encoded by HEP81_RS07200 [WP_037659505_1].
- ATP + IDP -> ADP + ITP in the cytosol. Nucleoside diphosphate kinase  ATPIDP (EC 2.7.4.6), encoded by ndk [WP_037651838_1].

Ubiquinone Biosynthesis
- 2-Demethylmenaquinone 8 + S-Adenosyl-L-methionine + H+ -> S-Adenosyl-L-homocysteine + Menaquinol 8 in the cytosol. S-adenosylmethione:2-demthylmenaquinone methyltransferase (menaquinone 8), encoded by HEP81_RS16705 [WP_037658609_1].

Alternate Carbon and Nitrogen source, Amines and Polyamines Metabolism
- Betaine aldehyde + H2O + NADP+ -> Glycine betaine + 2 H+ + NADPH in the cytosol. Betaine-aldehyde dehydrogenase (EC 1.2.1.8), encoded by HEP81_RS36850 [WP_037661274_1].

Butanoate metabolism
- NAD+ + R R 2 3 Butanediol <-> H+ + NADH + R Acetoin in the cytosol. R R  butanediol dehydrogenase (EC 1.1.1.4), encoded by HEP81_RS06265 [WP_037654904_1].
- CO2 + H2O <-> H+ + Bicarbonate in the cytosol. HCO3 equilibration reaction (EC 4.2.1.1), encoded by HEP81_RS03005 [WP_037652634_1] or HEP81_RS28240 [WP_037653080_1] or HEP81_RS38105 [WP_037662995_1] or HEP81_RS23495 [WP_078967243_1] (can also be spontaneous).

Other function
- Choline + FAD -> Betaine aldehyde + FADH2 in the cytosol. Choline dehydrogenase  FAD dependent (EC 1.1.99.1), encoded by HEP81_RS08835 [WP_037661449_1].

Methanogenesis
- H2O + 2 Ferredoxin (oxidized) 2[4Fe-4S] + Carbon monoxide -> CO2 + 2 H+ + 2 Ferredoxin (reduced) 2[4Fe-4S] in the cytosol. CODH2r, encoded by HEP81_RS04220 [WP_037656999_1] and HEP81_RS04210 [WP_037657002_1] and WP_037657094.1.

Folate biosynthesis
- Dihydroneopterin -> Glycolaldehyde + 2 Amino 4 hydroxy 6 hydroxymethyl 7 8 dihydropteridine in the cytosol. Dihydroneopterin aldolase, encoded by folB [WP_037660356_1].
- Chorismate + Ammonium -> 4-amino-4-deoxychorismate + H2O in the cytosol. PABB (EC 2.6.1.85), encoded by pabB [WP_037660987_1].

UTP/CTP de novo Synthesis
- (S)-Dihydroorotate + Menaquinone 6 <-> Orotate + Menaquinol 6 in the cytosol. DHORD3 (EC 1.3.3.1), encoded by HEP81_RS31355 [WP_037651007_1].

Riboflavin metabolism
- GTP + 3 H2O -> Formate + 2 H+ + Diphosphate + 2 5 Diamino 6 hydroxy 4 5 phosphoribosylamino pyrimidine in the cytosol. GTP cyclohydrolase II, encoded by HEP81_RS31575 [WP_037650950_1].
- H+ + H2O + 2 5 Diamino 6 hydroxy 4 5 phosphoribosylamino pyrimidine -> 5-Amino-6-(5'-phosphoribosylamino)uracil + Ammonium in the cytosol. Diaminohydroxyphosphoribosylaminopyrimidine deaminase, no gene assigned.

Methane metabolism
- Formate + NAD+ -> CO2 + NADH in the cytosol. Formate dehydrogenase (EC 1.2.1.2), encoded by HEP81_RS28760 [WP_037653227_1] and fdhD [WP_037654841_1].

Wood Ljungadhl Pathway
- CO2 + H+ + Ferredoxin (reduced form 4:2) -> Formate + Ferredoxin (oxidized form 4:2) in the cytosol. Formate Dehydrogenase(Ferredoxin dependent), encoded by HEP81_RS30160 [WP_037658317_1].

Iron uptake and metabolism
- 2 Flavodoxin semi oxidized + NADPH -> 2 Flavodoxin reduced + H+ + NADP+ in the cytosol. Flavodoxin reductase (NADPH), no gene assigned.

One carbon pool by folate
- 5,6,7,8-Tetrahydrofolate + S Aminomethyldihydrolipoylprotein -> 5,10-Methylenetetrahydrofolate + Ammonium + Dihydrolipolprotein in the cytosol. Glycine cleavage complex (EC 2.1.2.10), encoded by gcvT [WP_037657182_1].

Glucan Metabolism
- 3 H2O + Beta-1,3/1,4-glucan (Barley, n=4, Glc beta1->3,4 Glc) -> 4 D-Glucose in the cytosol. Glucan hydrolysis by beta-1,4- and beta-1,3 glucosidase, encoded by HEP81_RS03695 [WP_037652424_1] or HEP81_RS15925 [WP_037657616_1] or HEP81_RS39375 [WP_037663515_1].
- 5 H2O + Beta-1,3/1,4-glucan (Barley, n=6, Glc beta1->3,4 Glc) -> 6 D-Glucose in the cytosol. Glucan hydrolysis by beta-1,4- and beta-1,3 glucosidase, encoded by HEP81_RS03695 [WP_037652424_1] or HEP81_RS15925 [WP_037657616_1] or HEP81_RS39375 [WP_037663515_1].

Glyoxylate and dicarboxylate metabolism
- Glycolate + O2 -> Glyoxylate + Hydrogen peroxide in the cytosol. Glycolate oxidase (EC 1.1.3.15), encoded by HEP81_RS24325 [WP_037651444_1].
- Glyoxylate + H2O + NAD+ -> 2 H+ + NADH + Oxalate in the cytosol. Glyoxylate oxidase, encoded by HEP81_RS15175 [WP_037656116_1] or adh [WP_037659142_1] or HEP81_RS17650 [WP_037660378_1].

Glutathione metabolism
- 2 Reduced glutathione + Hydrogen peroxide -> Oxidized glutathione + 2 H2O in the cytosol. Glutathione peridoxase (EC 1.11.1.9), encoded by HEP81_RS21835 [WP_037657763_1].
- ATP + 2 H2O + 5-Oxoproline -> ADP + L-Glutamate + H+ + Phosphate in the cytosol. 5-Oxoproline amidohydrolase (ATP-hydrolysing) (ir) (EC 3.5.2.9), encoded by HEP81_RS31815 [WP_037650875_1].

Terpenoid backbone biosynthesis
- Hydroxymethylglutaryl CoA -> Acetoacetate + Acetyl-CoA in the cytosol. Hydroxymethylglutaryl-CoA lyase (EC 4.1.3.4), encoded by WP_037651598.1.

Citrate cycle (TCA cycle)
- Isocitrate + NAD+ <-> 2-Oxoglutarate + CO2 + NADH in the cytosol. Isocitrate dehydrogenase (NAD) (EC 1.1.1.41), encoded by HEP81_RS09220 [WP_037657952_1].

Fatty acid elongation
- Acetyl-CoA + 20 H+ + 7 Malonyl-CoA + 14 NADPH -> 7 CO2 + 8 CoA + 6 H2O + Hexadecanoate (n-C16:0) + 14 NADP+ in the cytosol. B-ketoacyl synthetase (palmitate, n-C16:0) (EC 2.3.1.85), encoded by HEP81_RS10335 [WP_037654312_1] and fabF [WP_037661512_1].

Respiratory chain
- D-Lactate + Menaquinone 6 -> Pyruvate + Menaquinol 6 in the cytosol. LDH D1, no gene assigned.

Laminarine Metabolism
- H2O + Laminaribiose -> 2 D-Glucose in the cytosol. Laminaribiase, encoded by HEP81_RS15925 [WP_037657616_1] or HEP81_RS39375 [WP_037663515_1].
- 14 H2O + Laminarin (n=30 repeat units, beta -1,3 glc) -> 15 Laminaribiose in the extracellular space. Laminarinase (extracellular), encoded by HEP81_RS03695 [WP_037652424_1].

ATP-driven transport
- ATP [cytosol] + H2O [cytosol] + L-Lysine [extracellular space] -> ADP [cytosol] + H+ [cytosol] + L-Lysine [cytosol] + Phosphate [cytosol]. L-lysine transport via ABC system (EC 3.6.3.21), encoded by HEP81_RS33505 [WP_037659128_1].

Photosynthesis
- H+ + NADPH + 0.5 O2 -> H2O + NADP+ in the cytosol. Mehler reaction (EC 1.6.3.2), encoded by HEP81_RS08400 [WP_037659776_1].

Inositol phosphate metabolism
- D-Glucose 6-phosphate -> 1D-myo-Inositol 1-phosphate in the cytosol. Myo Inositol 1 phosphate synthase (EC 5.5.1.4), encoded by HEP81_RS19390 [WP_037650425_1].

1 2 Propanediol Catabolism
- CoA + NAD+ + Propanal <-> H+ + NADH + Propanoyl-CoA in the cytosol. Methylmalonate-semialdehyde dehydrogenase (propanol) (EC 1.2.1.87), encoded by mmsA [WP_037651676_1].

Inositol Metabolism
- CoA + Malonate semialdehyde + NAD+ -> Acetyl-CoA + CO2 + NADH in the cytosol. Methylmalonate-semialdehyde dehydrogenase (malonic semialdehyde) (EC 1.2.1.27), encoded by mmsA [WP_037651676_1].

Sugar Metabolism
- Maltoheptaose -> Maltooligosyltrehalose in the cytosol. MOTS, encoded by WP_037655467.1.
- H2O + Maltooligosyltrehalose -> Maltopentaose + Trehalose in the cytosol. MOTH, encoded by treZ [WP_037655459_1].

Nicotinate and nicotinamide metabolism
- H+ + Nicotinate + 5-Phospho-alpha-D-ribose 1-diphosphate -> Nicotinate D-ribonucleotide + Diphosphate in the cytosol. NAPRTase (EC 2.4.2.11), encoded by HEP81_RS24365 [WP_037651455_1].

Other
- H+ + Ammonia <-> Ammonium in the cytosol. Ammomnium proton dissociation, spontaneous (no gene).

Biomass and maintenance functions
- ATP + H2O -> ADP + H+ + Phosphate in the cytosol. Nucleoside-triphosphatase (ATP) (EC 3.6.4.9), encoded by arc [WP_037651277_1] or dnaK [WP_037655730_1] or rsgA [WP_037657948_1] or rsgA [WP_037660174_1].
- ATP + H2O -> ADP + H+ + Phosphate in the cytosol. ATP maintenance requirement (EC 3.6.1.15, 3.6.1.3, 3.6.1.5), spontaneous (no gene).

Nitrite metabolism
- Nitrate + Reduced thioredoxin -> H2O + Nitrite + Oxidized thioredoxin in the cytosol. NTRARz, encoded by HEP81_RS14715 [WP_037661760_1].

Photorespiration/Glyoxylate Degredation
- H+ + Oxalate -> CO2 + Formate in the cytosol. Oxalate decarboxylase (EC 4.1.1.2), encoded by HEP81_RS34735 [WP_037655698_1].

Gluconeogenesis
- H+ + Pyruvate + Lipoamide -> CO2 + S-Acetyldihydrolipoamide in the cytosol. Pyruvate dehydrogenase (lipoamide) (EC 1.2.4.1), encoded by lpdA [WP_037659748_1] or (HEP81_RS18970 [WP_037650268_1] and pdhA [WP_037650271_1]).
- CoA + S-Acetyldihydrolipoamide <-> Acetyl-CoA + Dihydrolipoamide in the cytosol. Pyruvate dehydrogenase (dihydrolipoamide) reversible (EC 2.3.1.12), no gene assigned.

Respiration
- ATP + Diphosphate -> ADP + Inorganic triphosphate in the cytosol. Polyphosphate kinase, encoded by WP_037653468.1 or HEP81_RS09605 [WP_037655416_1].
- ATP + Phosphate -> ADP + Diphosphate in the cytosol. Polyphosphate kinase, encoded by HEP81_RS09605 [WP_037655416_1].

CoA Biosynthesis
- D-4'-Phosphopantothenate + ATP + L-Cysteine -> N-((R)-4-Phosphopantothenoyl)-L-cysteine + AMP + H+ + Diphosphate in the cytosol. 4'-Phosphopantothenate:L-cysteine ligase (EC 6.3.2.5), encoded by coaBC [WP_037651326_1].

Starch metabolism
- 399 H2O + Pullulan (n=1200 repeat units, alpha-1,4 and alph-1,6 bounds) -> 400 Maltotriose in the extracellular space. Pullulane hydrolysis by alpha-1,6 pullulanase and ?, encoded by HEP81_RS21860 [WP_051850291_1].

Vitamin B6 metabolism
- O2 + Pyridoxine -> Hydrogen peroxide + Pyridoxal in the cytosol. Pyridoxine oxidase (EC 1.4.3.5), encoded by pdxH [WP_037653293_1].

Pyridoxine Metabolism
- 2 Hydrogen peroxide + Pyridoxamine -> 2 H2O + Ammonium + 0.5 O2 + Pyridoxal in the cytosol. Pyridoxal oxidase (EC 1.4.3.5), encoded by pdxH [WP_037653293_1].

Alternate Carbon source
- H2O + Raffinose -> D-Fructose + Melibiose in the periplasm. Raffinose hydrolase (EC 3.2.1.26), no gene assigned.

Secondary transporters
- H+ [extracellular space] + D-Sorbitol [extracellular space] -> H+ [cytosol] + D-Sorbitol [cytosol]. D sorbitol transport in via proton symport, no gene assigned.

Cofactor Metabolism
- Isochorismate + Succinic semialdehyde -> 2-Succinyl-6-hydroxy-2,4-cyclohexadiene-1-carboxylate + Pyruvate in the cytosol. SHCHCS, no gene assigned.
- Fe2+ + Sirohydrochlorin 2 -> 2 H+ + Siroheme in the cytosol. SHCHF2, encoded by cobA [WP_037651111_1].

Alanine, aspartate and glutamate metabolism
- Pyruvate + L-Serine <-> L-Alanine + Hydroxypyruvate in the cytosol. Serine-pyruvate aminotransferase (EC 2.6.1.51), encoded by HEP81_RS29365 [WP_037656675_1].

Oxidoreduction of electron transfer metabolites
- H+ + NADPH + Succinyl-CoA <-> CoA + NADP+ + Succinic semialdehyde in the cytosol. Succinyl-coA reductase (NADPH) (EC 1.2.1.76), encoded by HEP81_RS11745 [WP_037654478_1].

Cofactor and Prosthetic Group Metabolism
- Hydrogen peroxide + Reduced thioredoxin -> 2 H2O + Oxidized thioredoxin in the cytosol. Hydrogen peroxide reductase (thioredoxin) (EC 1.11.1.16), encoded by HEP81_RS21835 [WP_037657763_1] or (trxA [WP_037650402_1] and bcp [WP_037651490_1]) or (bcp [WP_037651490_1] and trxA [WP_037655724_1]) or (bcp [WP_037651490_1] and HEP81_RS12955 [WP_037656422_1]) or (bcp [WP_037651490_1] and trxA [WP_037656990_1]).

Tryptophan metabolism
- 2-Oxoglutarate + L-Tryptophan <-> L-Glutamate + Indolepyruvate in the cytosol. Tryptophan transaminase (EC 2.6.1.27), encoded by HEP81_RS31700 [WP_037650909_1] or WP_037651185.1 or HEP81_RS06690 [WP_037654801_1] or WP_037658356.1 or HEP81_RS08850 [WP_051850536_1].

UREA CYCLE
- 2 H+ + H2O + Urea -> CO2 + 2 Ammonium in the cytosol. Urease (EC 3.5.1.5), encoded by (HEP81_RS12480 [WP_037657272_1] and HEP81_RS32725 [WP_037658831_1] and HEP81_RS32730 [WP_037658833_1]) or (HEP81_RS32725 [WP_037658831_1] and HEP81_RS32730 [WP_037658833_1] and HEP81_RS32735 [WP_037658835_1]).